16S rRNA modification in Candidatus Nitrosopelagicus brevis CN25

Genome GCF_000812185.1 (Nitrososphaerota); 5 of 16 orthologous groups present.

- RsmA, 16S rRNA A1518 and A1519 N6-dimethyltransferase RsmA/KsgA/DIM1 (COG0030; EC 2.1.1.182): T478_RS05250 (WP_048105716.1, 273 aa), T478_RS05270 (WP_048105723.1, 234 aa)
  adenosine(1518)/adenosine(1519) in 16S rRNA + 4 S-adenosyl-L-methionine = N(6)-dimethyladenosine(1518)/N(6)-dimethyladenosine(1519) in 16S rRNA + 4 S-adenosyl-L-homocysteine + 4 H(+)
- Nop10, rRNA maturation protein Nop10 (COG2260): T478_RS00420 (WP_048104326.1, 50 aa)
- Tsr3, rRNA processing protein Tsr3, pseudoU aminocarboxypropyltransferase (COG2042; EC 2.5.1.-): T478_RS04850 (WP_048105559.1, 164 aa)
- GAR1, rRNA processing protein Gar1 (COG3277): T478_RS01885 (WP_082008718.1, 87 aa)
- RlmE, 16S rRNA U1369 methylase RlmE/FtsJ (COG0293): T478_RS05335 (WP_048105756.1, 202 aa)
Not found in this genome: RsmB (COG0144), RsmC (COG2813), RsmD (COG0742), RsmE (COG1385), RsmG (COG0357), RmsH (COG0275), RsmI (COG0313), RimM (COG0806), RsuA (COG1187), IMP4 (COG2136), YbeY (COG0319)
